Organism: Hucho hucho. Proteins placed by automatic annotation (unreviewed entries).

Member: 17beta-estradiol 17-dehydrogenase (EC 1.1.1.62). Genes: ENSHHUG00000027014.1 (A0A4W5N035), ENSHHUG00000051378.1 (A0A4W5RGE8)
  17beta-estradiol + NADP(+) = estrone + NADPH + H(+) [RHEA:24616]
  17beta-estradiol + NAD(+) = estrone + NADH + H(+) [RHEA:24612]

Pathway: estrogen biosynthesis (steroid biosynthesis) in Hucho hucho.
